long-chain fatty acid activation

Organism: Zea mays B73
Source: MaizeGDB_E2P2_B73 E2P2 pathway table (computationally predicted pathway/genome database)

Reactions in order:
1. a long-chain fatty acid + coenzyme A + ATP => a long-chain fatty acyl-CoA + diphosphate + AMP (EC 6.2.1.3; RXN-7904)
   enzyme: long-chain-fatty-acid--CoA ligase, encoded by Zm00001eb083110, Zm00001eb093590, Zm00001eb119050, Zm00001eb152410, Zm00001eb153400, Zm00001eb156650, Zm00001eb156790, Zm00001eb158030, Zm00001eb195860, Zm00001eb196590, Zm00001eb200870, Zm00001eb201940, Zm00001eb376490, Zm00001eb393760, Zm00001eb404990, Zm00001eb407800, Zm00001eb417150, Zm00001eb434030

Genes (18): Zm00001eb083110, Zm00001eb093590, Zm00001eb119050, Zm00001eb152410, Zm00001eb153400, Zm00001eb156650, Zm00001eb156790, Zm00001eb158030, Zm00001eb195860, Zm00001eb196590, Zm00001eb200870, Zm00001eb201940, Zm00001eb376490, Zm00001eb393760, Zm00001eb404990, Zm00001eb407800, Zm00001eb417150, Zm00001eb434030

Identifier: PWY-5143
Synonyms: long-chain acyl-CoA synthetase pathway
Pathway class: Metabolite Activation; Fatty Acid and Lipid Biosynthesis
Evidence in the reference record: experimental

Summary (from the reference record of this pathway):
Acyl-CoA synthetases (ACS) are important in intracellular movements of fatty acids. Intracellular membranes are generally barriers of acyl-CoAs, thus fatty acid transport involves the generation of free fatty acids and subsequent activation to acyl-CoAs after crossing the membrane. Acyl-CoAs are substrates for the biosynthesis of seed storage lipids, membrane lipids, wax, cutin and suberin. In plant cells, ACS activity has been detected in plastids, oil bodies, peroxisomes, mitochondria, and the ER. The Arabidopsis genome has nine functional genes encoding acyl-CoA synthetase[PMID 12177484]. Genetic and biochemical evidence have sorted physiological roles for some of them. The plastidial LACS9 contributes to the activation of de novo synthesized fatty acids during their exporting from the chloroplast[PMID 12177483]. LACS6 and LACS7 are peroxisome-localized and are involved in fatty acids beta-oxidation (fatty acid β-oxidation II (peroxisome)) in the peroxisome[PMID 12366803]. LACS2 is required for cutin biosynthesis (cutin biosynthesis). LACS2 was shown to activate the cutin monomer 16-hydroxypalmitate[PMID 14973169]. The resulted 16-hydroxypalmitoyl-CoA is a substrate for the second hydroxylation to yield another cutin monomer 10,16-dihydroxypalmitate.
